A KEGG organism pathway
Organism: Streptococcus rubneri (Prokaryotes > Bacteria > Bacilli > Streptococcus)
Genes are placed on KEGG's reference pathway by orthology. The organism may not use every step.
Only part of this genome's gene assignments is listed here.

## Interactions and regulation (reference wiring, genes placed by orthology)
- Key: -> activation, -| inhibition, => induced expression, =| repressed expression, --- binding, -+- dissociation, ..> indirect effect, -/- lost interaction, ... state change.
- Oxygen -> LPB404_04615 [ciaH]
- LPB404_03135 [luxS] is linked to R-THMF (relation type not given)

## Genes
- LPB404_08620: 3-deoxy-7-phosphoheptulonate synthase [K01626; EC 2.5.1.54]
- lacD (LPB404_04025): tagatose-bisphosphate aldolase [K01635; EC 4.1.2.40]
- trpE (LPB404_06900): anthranilate synthase component I [K01657; EC 4.1.3.27]
- LPB404_06895: aminodeoxychorismate/anthranilate synthase component II [K01658; EC 4.1.3.27]
- secA (LPB404_08625): preprotein translocase subunit SecA [K03070; EC 7.4.2.8]
- secE (LPB404_00275): preprotein translocase subunit SecE [K03073]
- secG (LPB404_07800): preprotein translocase subunit SecG [K03075]
- secY (LPB404_01665): preprotein translocase subunit SecY [K03076]
- ffh (LPB404_05665): signal recognition particle protein [K03106; EC 3.6.5.4]
- ftsY (LPB404_07630): signal recognition particle-docking protein FtsY [K03110]
- yajC (LPB404_02415): preprotein translocase subunit YajC [K03210]
- yidC (LPB404_08265): membrane protein insertase YidC [K03217]
- LPB404_09655: YidC\/Oxa1 family membrane protein insertase [K03217]
- LPB404_03135: S-ribosylhomocysteine lyase [K07173; EC 4.4.1.21]
- comA (LPB404_00630): peptide cleavage/export ABC transporter ComA [K12292; EC 3.4.22.-]
- LPB404_00775: GHKL domain-containing protein [K12294; EC 2.7.13.3]
- LPB404_04615: HAMP domain-containing histidine kinase [K14982; EC 2.7.13.3]
- LPB404_02760: peptide ABC transporter substrate-binding protein [K15580]
- LPB404_03725: peptide ABC transporter substrate-binding protein [K15580]
- LPB404_02775: ABC transporter ATP-binding protein [K15583]
- LPB404_06125: HAMP domain-containing histidine kinase [K20487; EC 2.7.13.3]

The pathway described above: Quorum sensing - Streptococcus rubneri
KEGG pathway srun02024
Class: Cellular Processes > Cellular community - prokaryotes

Quorum sensing (QS) is a regulatory system that allows bacteria to share information about cell density and adjust gene expression accordingly. All QS bacteria produce and release chemical signal molecules called autoinducers (AIs) that increase in concentration as a function of cell density. The most commonly studied AIs belong to one of the following three categories: acylated homoserine lactones, also referred to as AI-1, used by Gram-negative bacteria; peptide signals, used by Gram-positive bacteria; and AI-2, used by both Gram-negative and Gram-positive bacteria. QS can be divided into at least 4 steps: production of AIs by the bacterial cell; release of AIs, either actively or passively, into the surrounding environment; recognition of AIs by specific receptors; and leading to changes in gene regulation once they exceed a threshold concentration. The processes controlled by QS include virulence, competence, conjugation, antibiotic production, motility, sporulation, and biofilm formation.
